L-isoleucine biosynthesis in Sphingopyxis panaciterrulae

Class: Amino-acid biosynthesis. Proteins placed by automatic annotation (unreviewed entries).

Sub-pathway: L-isoleucine from 2-oxobutanoate
Step 1 of 4: acetolactate synthase (EC 2.2.1.6). Genes: FHR21_001797 (A0A7W9B531), FHR21_001798 (A0A7W9B5Q4)
  2 pyruvate + H(+) = (2S)-2-acetolactate + CO2 [RHEA:25249]
Step 2 of 4: ketol-acid reductoisomerase (NADP(+)) (EC 1.1.1.86); ketol-acid reductoisomerase [NAD(P)(+)] (EC 1.1.1.383). Genes: ilvC (FHR21_001799, A0A7W9B5M9)
  (2R)-2,3-dihydroxy-3-methylbutanoate + NADP(+) = (2S)-2-acetolactate + NADPH + H(+) [RHEA:22068]
  (2R,3R)-2,3-dihydroxy-3-methylpentanoate + NADP(+) = (S)-2-ethyl-2-hydroxy-3-oxobutanoate + NADPH + H(+) [RHEA:13493]
Step 3 of 4: dihydroxy-acid dehydratase (EC 4.2.1.9). Genes: ilvD (FHR21_002259, A0A7W9B602)
  (2R,3R)-2,3-dihydroxy-3-methylpentanoate = (S)-3-methyl-2-oxopentanoate + H2O [RHEA:27694]
  (2R)-2,3-dihydroxy-3-methylbutanoate = 3-methyl-2-oxobutanoate + H2O [RHEA:24809]
Step 4 of 4: branched-chain-amino-acid transaminase (EC 2.6.1.42). Genes: FHR21_003154 (A0A7W9ERJ1)
  L-leucine + 2-oxoglutarate = 4-methyl-2-oxopentanoate + L-glutamate [RHEA:18321]
  L-valine + 2-oxoglutarate = 3-methyl-2-oxobutanoate + L-glutamate [RHEA:24813]
  L-isoleucine + 2-oxoglutarate = (S)-3-methyl-2-oxopentanoate + L-glutamate [RHEA:24801]
